Reactions with no subsystem in Saccharomyces cerevisiae S288C (part 29 of 34)
Subsystem of ecMitoYeast_batch (mitoYeast-GEM), a genome-scale metabolic model of Saccharomyces cerevisiae S288C. It holds 4698 reactions and 1182 genes.

3761. holo_prot_P35999 translocation
   29.76 ATP [mitochondrion] + 29.76 H2O [mitochondrion] + 0.9 PMF [mitochondrial intermembrane space] + holo_prot_P35999 [cytoplasm] + 0.0047081 holo_prot_P40051 [mitochondrion] + 0.0047081 holo_prot_P10507 [mitochondrion] + 0.0047081 holo_prot_P11914 [mitochondrion] + 0.0119136 holo_prot_P0CS90 [mitochondrion] + 0.0238272 holo_prot_P38523 [mitochondrion] + 0.0119136 holo_prot_P42949 [mitochondrion] + 0.0119136 holo_prot_Q01852 [mitochondrion] + 0.0119136 holo_prot_Q07914 [mitochondrion] + 0.0119136 holo_prot_P32897 [mitochondrial membrane] + 0.0119136 holo_prot_P39515 [mitochondrial membrane] + 0.0119136 holo_prot_P53220 [mitochondrial membrane] + 0.0119136 holo_prot_Q02776 [mitochondrial membrane] + 0.00497222 holo_prot_P07213 [mitochondrial outer membrane] + 0.00994444 holo_prot_P23644 [mitochondrial outer membrane] + 0.00994444 holo_prot_P33448 [mitochondrial outer membrane] + 0.00497222 holo_prot_P35180 [mitochondrial outer membrane] + 0.00994444 holo_prot_P49334 [mitochondrial outer membrane] + 0.00994444 holo_prot_P53507 [mitochondrial outer membrane] + 0.00994444 holo_prot_P80967 [mitochondrial outer membrane] => 29.76 ADP [mitochondrion] + 29.76 H+ [mitochondrion] + 29.76 phosphate [mitochondrion] + 0.9 PMF [mitochondrion] + prot_presequence [mitochondrion] + holo_prot_P35999 [mitochondrion]
   Genes: TOM5 [YPR133W-A] and TOM6 [YOR045W] and TOM7 [YNL070W] and TOM20 [YGR082W] and TOM22 [YNL131W] and TOM40 [YMR203W] and TOM70 [YNL121C] and TIM17 [YJL143W] and TIM21 [YGR033C] and TIM23 [YNR017W] and TIM50 [YPL063W] and TIM44 [YIL022W] and PAM16 [YJL104W] and PAM18 [YLR008C] and SSC1 [YJR045C] and MGE1 [YOR232W] and MAS1 [YLR163C] and MAS2 [YHR024C] and ICP55 [YER078C] and OCT1 [YKL134C]

3762. holo_prot_P0CS90 translocation
   25.24 ATP [mitochondrion] + 25.24 H2O [mitochondrion] + 7.2 PMF [mitochondrial intermembrane space] + holo_prot_P0CS90 [cytoplasm] + 0.0047081 holo_prot_P10507 [mitochondrion] + 0.0047081 holo_prot_P11914 [mitochondrion] + 0.0238272 holo_prot_P38523 [mitochondrion] + 0.0119136 holo_prot_P42949 [mitochondrion] + 0.0119136 holo_prot_Q01852 [mitochondrion] + 0.0119136 holo_prot_Q07914 [mitochondrion] + 0.0119136 holo_prot_P32897 [mitochondrial membrane] + 0.0119136 holo_prot_P39515 [mitochondrial membrane] + 0.0119136 holo_prot_P53220 [mitochondrial membrane] + 0.0119136 holo_prot_Q02776 [mitochondrial membrane] + 0.00497222 holo_prot_P07213 [mitochondrial outer membrane] + 0.00994444 holo_prot_P23644 [mitochondrial outer membrane] + 0.00994444 holo_prot_P33448 [mitochondrial outer membrane] + 0.00497222 holo_prot_P35180 [mitochondrial outer membrane] + 0.00994444 holo_prot_P49334 [mitochondrial outer membrane] + 0.00994444 holo_prot_P53507 [mitochondrial outer membrane] + 0.00994444 holo_prot_P80967 [mitochondrial outer membrane] => 25.24 ADP [mitochondrion] + 25.24 H+ [mitochondrion] + 25.24 phosphate [mitochondrion] + 7.2 PMF [mitochondrion] + prot_presequence [mitochondrion] + holo_prot_P0CS90 [mitochondrion]
   Genes: TOM5 [YPR133W-A] and TOM6 [YOR045W] and TOM7 [YNL070W] and TOM20 [YGR082W] and TOM22 [YNL131W] and TOM40 [YMR203W] and TOM70 [YNL121C] and TIM17 [YJL143W] and TIM21 [YGR033C] and TIM23 [YNR017W] and TIM50 [YPL063W] and TIM44 [YIL022W] and PAM16 [YJL104W] and PAM18 [YLR008C] and SSC1 [YJR045C] and MGE1 [YOR232W] and MAS1 [YLR163C] and MAS2 [YHR024C] and SSC1 [YJR045C]

3763. holo_prot_P38523 translocation
   7.36 ATP [mitochondrion] + 7.36 H2O [mitochondrion] + 0.9 PMF [mitochondrial intermembrane space] + holo_prot_P38523 [cytoplasm] + 0.0047081 holo_prot_P40051 [mitochondrion] + 0.0047081 holo_prot_P10507 [mitochondrion] + 0.0047081 holo_prot_P11914 [mitochondrion] + 0.0119136 holo_prot_P0CS90 [mitochondrion] + 0.0119136 holo_prot_P42949 [mitochondrion] + 0.0119136 holo_prot_Q01852 [mitochondrion] + 0.0119136 holo_prot_Q07914 [mitochondrion] + 0.0119136 holo_prot_P32897 [mitochondrial membrane] + 0.0119136 holo_prot_P39515 [mitochondrial membrane] + 0.0119136 holo_prot_P53220 [mitochondrial membrane] + 0.0119136 holo_prot_Q02776 [mitochondrial membrane] + 0.00497222 holo_prot_P07213 [mitochondrial outer membrane] + 0.00994444 holo_prot_P23644 [mitochondrial outer membrane] + 0.00994444 holo_prot_P33448 [mitochondrial outer membrane] + 0.00497222 holo_prot_P35180 [mitochondrial outer membrane] + 0.00994444 holo_prot_P49334 [mitochondrial outer membrane] + 0.00994444 holo_prot_P53507 [mitochondrial outer membrane] + 0.00994444 holo_prot_P80967 [mitochondrial outer membrane] => 7.36 ADP [mitochondrion] + 7.36 H+ [mitochondrion] + 7.36 phosphate [mitochondrion] + 0.9 PMF [mitochondrion] + prot_presequence [mitochondrion] + holo_prot_P38523 [mitochondrion]
   Genes: TOM5 [YPR133W-A] and TOM6 [YOR045W] and TOM7 [YNL070W] and TOM20 [YGR082W] and TOM22 [YNL131W] and TOM40 [YMR203W] and TOM70 [YNL121C] and TIM17 [YJL143W] and TIM21 [YGR033C] and TIM23 [YNR017W] and TIM50 [YPL063W] and TIM44 [YIL022W] and PAM16 [YJL104W] and PAM18 [YLR008C] and SSC1 [YJR045C] and MGE1 [YOR232W] and MAS1 [YLR163C] and MAS2 [YHR024C] and ICP55 [YER078C] and MGE1 [YOR232W]

3764. holo_prot_P42949 translocation
   4.88 ATP [mitochondrion] + 4.88 H2O [mitochondrion] + 5.4 PMF [mitochondrial intermembrane space] + holo_prot_P42949 [cytoplasm] + 0.0047081 holo_prot_P10507 [mitochondrion] + 0.0047081 holo_prot_P11914 [mitochondrion] + 0.0119136 holo_prot_P0CS90 [mitochondrion] + 0.0238272 holo_prot_P38523 [mitochondrion] + 0.0119136 holo_prot_Q01852 [mitochondrion] + 0.0119136 holo_prot_Q07914 [mitochondrion] + 0.0119136 holo_prot_P32897 [mitochondrial membrane] + 0.0119136 holo_prot_P39515 [mitochondrial membrane] + 0.0119136 holo_prot_P53220 [mitochondrial membrane] + 0.0119136 holo_prot_Q02776 [mitochondrial membrane] + 0.00497222 holo_prot_P07213 [mitochondrial outer membrane] + 0.00994444 holo_prot_P23644 [mitochondrial outer membrane] + 0.00994444 holo_prot_P33448 [mitochondrial outer membrane] + 0.00497222 holo_prot_P35180 [mitochondrial outer membrane] + 0.00994444 holo_prot_P49334 [mitochondrial outer membrane] + 0.00994444 holo_prot_P53507 [mitochondrial outer membrane] + 0.00994444 holo_prot_P80967 [mitochondrial outer membrane] => 4.88 ADP [mitochondrion] + 4.88 H+ [mitochondrion] + 4.88 phosphate [mitochondrion] + 5.4 PMF [mitochondrion] + prot_presequence [mitochondrion] + holo_prot_P42949 [mitochondrion]
   Genes: TOM5 [YPR133W-A] and TOM6 [YOR045W] and TOM7 [YNL070W] and TOM20 [YGR082W] and TOM22 [YNL131W] and TOM40 [YMR203W] and TOM70 [YNL121C] and TIM17 [YJL143W] and TIM21 [YGR033C] and TIM23 [YNR017W] and TIM50 [YPL063W] and TIM44 [YIL022W] and PAM16 [YJL104W] and PAM18 [YLR008C] and SSC1 [YJR045C] and MGE1 [YOR232W] and MAS1 [YLR163C] and MAS2 [YHR024C] and PAM16 [YJL104W]

3765. holo_prot_Q01852 translocation
   16.4 ATP [mitochondrion] + 16.4 H2O [mitochondrion] + 12.6 PMF [mitochondrial intermembrane space] + holo_prot_Q01852 [cytoplasm] + 0.0047081 holo_prot_P10507 [mitochondrion] + 0.0047081 holo_prot_P11914 [mitochondrion] + 0.0119136 holo_prot_P0CS90 [mitochondrion] + 0.0238272 holo_prot_P38523 [mitochondrion] + 0.0119136 holo_prot_P42949 [mitochondrion] + 0.0119136 holo_prot_Q07914 [mitochondrion] + 0.0119136 holo_prot_P32897 [mitochondrial membrane] + 0.0119136 holo_prot_P39515 [mitochondrial membrane] + 0.0119136 holo_prot_P53220 [mitochondrial membrane] + 0.0119136 holo_prot_Q02776 [mitochondrial membrane] + 0.00497222 holo_prot_P07213 [mitochondrial outer membrane] + 0.00994444 holo_prot_P23644 [mitochondrial outer membrane] + 0.00994444 holo_prot_P33448 [mitochondrial outer membrane] + 0.00497222 holo_prot_P35180 [mitochondrial outer membrane] + 0.00994444 holo_prot_P49334 [mitochondrial outer membrane] + 0.00994444 holo_prot_P53507 [mitochondrial outer membrane] + 0.00994444 holo_prot_P80967 [mitochondrial outer membrane] => 16.4 ADP [mitochondrion] + 16.4 H+ [mitochondrion] + 16.4 phosphate [mitochondrion] + 12.6 PMF [mitochondrion] + prot_presequence [mitochondrion] + holo_prot_Q01852 [mitochondrion]
   Genes: TOM5 [YPR133W-A] and TOM6 [YOR045W] and TOM7 [YNL070W] and TOM20 [YGR082W] and TOM22 [YNL131W] and TOM40 [YMR203W] and TOM70 [YNL121C] and TIM17 [YJL143W] and TIM21 [YGR033C] and TIM23 [YNR017W] and TIM50 [YPL063W] and TIM44 [YIL022W] and PAM16 [YJL104W] and PAM18 [YLR008C] and SSC1 [YJR045C] and MGE1 [YOR232W] and MAS1 [YLR163C] and MAS2 [YHR024C] and TIM44 [YIL022W]

3766. holo_prot_Q07914 translocation
   5.76 ATP [mitochondrion] + 5.76 H2O [mitochondrion] + 5.4 PMF [mitochondrial intermembrane space] + holo_prot_Q07914 [cytoplasm] + 0.0047081 holo_prot_P10507 [mitochondrion] + 0.0047081 holo_prot_P11914 [mitochondrion] + 0.0119136 holo_prot_P0CS90 [mitochondrion] + 0.0238272 holo_prot_P38523 [mitochondrion] + 0.0119136 holo_prot_P42949 [mitochondrion] + 0.0119136 holo_prot_Q01852 [mitochondrion] + 0.0119136 holo_prot_P32897 [mitochondrial membrane] + 0.0119136 holo_prot_P39515 [mitochondrial membrane] + 0.0119136 holo_prot_P53220 [mitochondrial membrane] + 0.0119136 holo_prot_Q02776 [mitochondrial membrane] + 0.00497222 holo_prot_P07213 [mitochondrial outer membrane] + 0.00994444 holo_prot_P23644 [mitochondrial outer membrane] + 0.00994444 holo_prot_P33448 [mitochondrial outer membrane] + 0.00497222 holo_prot_P35180 [mitochondrial outer membrane] + 0.00994444 holo_prot_P49334 [mitochondrial outer membrane] + 0.00994444 holo_prot_P53507 [mitochondrial outer membrane] + 0.00994444 holo_prot_P80967 [mitochondrial outer membrane] => 5.76 ADP [mitochondrion] + 5.76 H+ [mitochondrion] + 5.76 phosphate [mitochondrion] + 5.4 PMF [mitochondrion] + prot_presequence [mitochondrion] + holo_prot_Q07914 [mitochondrion]
   Genes: TOM5 [YPR133W-A] and TOM6 [YOR045W] and TOM7 [YNL070W] and TOM20 [YGR082W] and TOM22 [YNL131W] and TOM40 [YMR203W] and TOM70 [YNL121C] and TIM17 [YJL143W] and TIM21 [YGR033C] and TIM23 [YNR017W] and TIM50 [YPL063W] and TIM44 [YIL022W] and PAM16 [YJL104W] and PAM18 [YLR008C] and SSC1 [YJR045C] and MGE1 [YOR232W] and MAS1 [YLR163C] and MAS2 [YHR024C] and PAM18 [YLR008C]

3767. holo_prot_P53220 translocation
   6.3 PMF [mitochondrial intermembrane space] + holo_prot_P53220 [cytoplasm] + 0.0047081 holo_prot_P40051 [mitochondrion] + 0.0047081 holo_prot_P10507 [mitochondrion] + 0.0047081 holo_prot_P11914 [mitochondrion] + 0.0119136 holo_prot_P32897 [mitochondrial membrane] + 0.0119136 holo_prot_P39515 [mitochondrial membrane] + 0.0119136 holo_prot_Q02776 [mitochondrial membrane] + 0.00497222 holo_prot_P07213 [mitochondrial outer membrane] + 0.00994444 holo_prot_P23644 [mitochondrial outer membrane] + 0.00994444 holo_prot_P33448 [mitochondrial outer membrane] + 0.00497222 holo_prot_P35180 [mitochondrial outer membrane] + 0.00994444 holo_prot_P49334 [mitochondrial outer membrane] + 0.00994444 holo_prot_P53507 [mitochondrial outer membrane] + 0.00994444 holo_prot_P80967 [mitochondrial outer membrane] => 6.3 PMF [mitochondrion] + prot_presequence [mitochondrion] + holo_prot_P53220 [mitochondrial membrane]
   Genes: TOM5 [YPR133W-A] and TOM6 [YOR045W] and TOM7 [YNL070W] and TOM20 [YGR082W] and TOM22 [YNL131W] and TOM40 [YMR203W] and TOM70 [YNL121C] and TIM17 [YJL143W] and TIM21 [YGR033C] and TIM23 [YNR017W] and TIM50 [YPL063W] and MAS1 [YLR163C] and MAS2 [YHR024C] and ICP55 [YER078C] and TIM21 [YGR033C]

3768. holo_prot_Q02776 translocation
   5.4 PMF [mitochondrial intermembrane space] + holo_prot_Q02776 [cytoplasm] + 0.0047081 holo_prot_P40051 [mitochondrion] + 0.0047081 holo_prot_P10507 [mitochondrion] + 0.0047081 holo_prot_P11914 [mitochondrion] + 0.0119136 holo_prot_P32897 [mitochondrial membrane] + 0.0119136 holo_prot_P39515 [mitochondrial membrane] + 0.0119136 holo_prot_P53220 [mitochondrial membrane] + 0.00497222 holo_prot_P07213 [mitochondrial outer membrane] + 0.00994444 holo_prot_P23644 [mitochondrial outer membrane] + 0.00994444 holo_prot_P33448 [mitochondrial outer membrane] + 0.00497222 holo_prot_P35180 [mitochondrial outer membrane] + 0.00994444 holo_prot_P49334 [mitochondrial outer membrane] + 0.00994444 holo_prot_P53507 [mitochondrial outer membrane] + 0.00994444 holo_prot_P80967 [mitochondrial outer membrane] => 5.4 PMF [mitochondrion] + prot_presequence [mitochondrion] + holo_prot_Q02776 [mitochondrial membrane]
   Genes: TOM5 [YPR133W-A] and TOM6 [YOR045W] and TOM7 [YNL070W] and TOM20 [YGR082W] and TOM22 [YNL131W] and TOM40 [YMR203W] and TOM70 [YNL121C] and TIM17 [YJL143W] and TIM21 [YGR033C] and TIM23 [YNR017W] and TIM50 [YPL063W] and MAS1 [YLR163C] and MAS2 [YHR024C] and ICP55 [YER078C] and TIM50 [YPL063W]

3769. draw_prot_Q08176
   12.7574 prot_pool => holo_prot_Q08176  (cytoplasm)
   Genes: MIM1 [YOL026C]

3770. holo_prot_Q08176 translocation
   holo_prot_Q08176 [cytoplasm] => holo_prot_Q08176 [mitochondrial outer membrane]

3771. holo_prot_P07213 translocation
   holo_prot_P07213 [cytoplasm] + 0.0881174 holo_prot_Q08176 [mitochondrial outer membrane] + 0.0881174 holo_prot_Q3E798 [mitochondrial outer membrane] => holo_prot_P07213 [mitochondrial outer membrane]
   Genes: MIM1 [YOL026C] and MIM2 [YLR099W-A] and TOM70 [YNL121C]

3772. holo_prot_P33448 translocation
   holo_prot_P33448 [cytoplasm] + 0.0881174 holo_prot_Q08176 [mitochondrial outer membrane] + 0.0881174 holo_prot_Q3E798 [mitochondrial outer membrane] => holo_prot_P33448 [mitochondrial outer membrane]
   Genes: MIM1 [YOL026C] and MIM2 [YLR099W-A] and TOM70 [YNL121C]

3773. holo_prot_P35180 translocation
   holo_prot_P35180 [cytoplasm] + 0.0881174 holo_prot_Q08176 [mitochondrial outer membrane] + 0.0881174 holo_prot_Q3E798 [mitochondrial outer membrane] => holo_prot_P35180 [mitochondrial outer membrane]
   Genes: MIM1 [YOL026C] and MIM2 [YLR099W-A] and TOM70 [YNL121C]

3774. holo_prot_P53507 translocation
   holo_prot_P53507 [cytoplasm] + 0.0881174 holo_prot_Q08176 [mitochondrial outer membrane] + 0.0881174 holo_prot_Q3E798 [mitochondrial outer membrane] => holo_prot_P53507 [mitochondrial outer membrane]
   Genes: MIM1 [YOL026C] and MIM2 [YLR099W-A] and TOM70 [YNL121C]

3775. holo_prot_P80967 translocation
   holo_prot_P80967 [cytoplasm] + 0.0881174 holo_prot_Q08176 [mitochondrial outer membrane] + 0.0881174 holo_prot_Q3E798 [mitochondrial outer membrane] => holo_prot_P80967 [mitochondrial outer membrane]
   Genes: MIM1 [YOL026C] and MIM2 [YLR099W-A] and TOM70 [YNL121C]

3776. draw_prot_Q3E798
   9.9851 prot_pool => holo_prot_Q3E798  (cytoplasm)
   Genes: MIM2 [YLR099W-A]

3777. holo_prot_Q3E798 translocation
   holo_prot_Q3E798 [cytoplasm] => holo_prot_Q3E798 [mitochondrial outer membrane]

3778. draw_prot_P10507
   51.0832 prot_pool => holo_prot_P10507  (cytoplasm)
   Genes: MAS1 [YLR163C]

3779. draw_prot_P11914
   53.3371 prot_pool => holo_prot_P11914  (cytoplasm)
   Genes: MAS2 [YHR024C]

3780. draw_prot_P35999
   88.182 prot_pool => holo_prot_P35999  (cytoplasm)
   Genes: OCT1 [YKL134C]

3781. draw_prot_P39952
   44.8155 prot_pool => holo_prot_P39952  (cytoplasm)
   Genes: OXA1 [YER154W]

3782. draw_prot_P0CS90
   70.627 prot_pool => holo_prot_P0CS90  (cytoplasm)
   Genes: SSC1 [YJR045C]

3783. draw_prot_P38523
   26.0662 prot_pool => holo_prot_P38523  (cytoplasm)
   Genes: MGE1 [YOR232W]

3784. draw_prot_P42949
   16.2158 prot_pool => holo_prot_P42949  (cytoplasm)
   Genes: PAM16 [YJL104W]

3785. draw_prot_Q01852
   48.8538 prot_pool => holo_prot_Q01852  (cytoplasm)
   Genes: TIM44 [YIL022W]

3786. draw_prot_Q07914
   17.9101 prot_pool => holo_prot_Q07914  (cytoplasm)
   Genes: PAM18 [YLR008C]

3787. draw_prot_O74700
   10.2015 prot_pool => holo_prot_O74700  (cytoplasm)
   Genes: TIM9 [YEL020W-A]

3788. draw_prot_P32830
   12.2838 prot_pool => holo_prot_P32830  (cytoplasm)
   Genes: TIM12 [YBR091C]

3789. draw_prot_P47045
   54.1823 prot_pool => holo_prot_P47045  (cytoplasm)
   Genes: TIM54 [YJL054W]

3790. draw_prot_P87108
   10.3044 prot_pool => holo_prot_P87108  (cytoplasm)
   Genes: TIM10 [YHR005C-A]

3791. draw_prot_Q08749
   21.9722 prot_pool => holo_prot_Q08749  (cytoplasm)
   Genes: TIM18 [YOR297C]

3792. draw_prot_Q12328
   21.8637 prot_pool => holo_prot_Q12328  (cytoplasm)
   Genes: TIM22 [YDL217C]

3793. draw_prot_P32897
   23.2434 prot_pool => holo_prot_P32897  (cytoplasm)
   Genes: TIM23 [YNR017W]

3794. draw_prot_P39515
   16.5841 prot_pool => holo_prot_P39515  (cytoplasm)
   Genes: TIM17 [YJL143W]

3795. draw_prot_P53220
   27.2052 prot_pool => holo_prot_P53220  (cytoplasm)
   Genes: TIM21 [YGR033C]

3796. draw_prot_Q02776
   55.0981 prot_pool => holo_prot_Q02776  (cytoplasm)
   Genes: TIM50 [YPL063W]

3797. draw_prot_P07213
   70.1223 prot_pool => holo_prot_P07213  (cytoplasm)
   Genes: TOM70 [YNL121C]

3798. draw_prot_P23644
   42.038 prot_pool => holo_prot_P23644  (cytoplasm)
   Genes: TOM40 [YMR203W]

3799. holo_prot_P23644 translocation
   holo_prot_P23644 [cytoplasm] => holo_prot_P23644 [mitochondrial outer membrane]

3800. draw_prot_P33448
   6.4075 prot_pool => holo_prot_P33448  (cytoplasm)
   Genes: TOM6 [YOR045W]

3801. draw_prot_P35180
   20.317 prot_pool => holo_prot_P35180  (cytoplasm)
   Genes: TOM20 [YGR082W]

3802. draw_prot_P49334
   16.7903 prot_pool => holo_prot_P49334  (cytoplasm)
   Genes: TOM22 [YNL131W]

3803. holo_prot_P49334 translocation
   holo_prot_P49334 [cytoplasm] => holo_prot_P49334 [mitochondrial outer membrane]

3804. draw_prot_P53507
   6.8699 prot_pool => holo_prot_P53507  (cytoplasm)
   Genes: TOM7 [YNL070W]

3805. draw_prot_P80967
   5.9848 prot_pool => holo_prot_P80967  (cytoplasm)
   Genes: TOM5 [YPR133W-A]

3806. geranylgeranyltranstransferase (r_0461)
   geranylgeranyl diphosphate + isopentenyl diphosphate => diphosphate + pentaprenyl diphosphate  (cytoplasm)

3807. pentaprenyl diphosphate transport (r_1242)
   pentaprenyl diphosphate [cytoplasm] => pentaprenyl diphosphate [mitochondrion]

3808. pentaprenyl diphosphate transport (reversible) (r_1242_REV)
   pentaprenyl diphosphate [mitochondrion] => pentaprenyl diphosphate [cytoplasm]

3809. spontaneous cis-aconitate(3-) to trans-aconitate (r_1008)
   cis-aconitate => trans-aconitate  (mitochondrion)

3810. spontaneous cis-aconitate(3-) to trans-aconitate (reversible) (r_1008_REV)
   trans-aconitate => cis-aconitate  (mitochondrion)

3811. spontaneous cis-aconitate(3-) to trans-aconitate (r_1009)
   cis-aconitate => trans-aconitate  (cytoplasm)

3812. spontaneous cis-aconitate(3-) to trans-aconitate (reversible) (r_1009_REV)
   trans-aconitate => cis-aconitate  (cytoplasm)

3813. fatty-acid--CoA ligase (behenate), ER membrane (r_2213)
   coenzyme A + ATP + behenate => docosanoyl-CoA + AMP + diphosphate  (endoplasmic reticulum membrane)
   Genes: FAT1 [YBR041W]

3814. fatty-acid--CoA ligase (behenate), ER membrane (reversible) (r_2213_REV)
   docosanoyl-CoA + AMP + diphosphate => coenzyme A + ATP + behenate  (endoplasmic reticulum membrane)
   Genes: FAT1 [YBR041W]

3815. docosanoyl-CoA transport, cytoplasm-ER membrane (reversible) (r_3522_REV)
   docosanoyl-CoA [endoplasmic reticulum membrane] => docosanoyl-CoA [cytoplasm]

3816. docosanoyl-CoA transport, cytoplasm-ER membrane (r_3522)
   docosanoyl-CoA [cytoplasm] => docosanoyl-CoA [endoplasmic reticulum membrane]

3817. docosanoyl-CoA transport, lipid particle-cytoplasm (reversible) (r_3598_REV)
   docosanoyl-CoA [cytoplasm] => docosanoyl-CoA [lipid particle]

3818. docosanoyl-CoA transport, lipid particle-cytoplasm (r_3598)
   docosanoyl-CoA [lipid particle] => docosanoyl-CoA [cytoplasm]

3819. docosanoyl-CoA transport, cell envelope-cytoplasm (reversible) (r_3613_REV)
   docosanoyl-CoA [cytoplasm] => docosanoyl-CoA [cell envelope]

3820. docosanoyl-CoA transport, cell envelope-cytoplasm (r_3613)
   docosanoyl-CoA [cell envelope] => docosanoyl-CoA [cytoplasm]

3821. fatty-acid--CoA ligase (behenate), lipid particle (reversible) (r_2216_REV)
   diphosphate + AMP + docosanoyl-CoA => coenzyme A + ATP + behenate  (lipid particle)
   Genes: FAT1 [YBR041W]

3822. fatty-acid--CoA ligase (behenate), lipid particle (r_2216)
   coenzyme A + ATP + behenate => diphosphate + AMP + docosanoyl-CoA  (lipid particle)
   Genes: FAT1 [YBR041W]

3823. fatty-acid--CoA ligase (lignoceric acid), ER membrane (r_2214)
   coenzyme A + ATP + lignoceric acid => tetracosanoyl-CoA + AMP + diphosphate  (endoplasmic reticulum membrane)
   Genes: FAT1 [YBR041W]

3824. fatty-acid--CoA ligase (lignoceric acid), ER membrane (reversible) (r_2214_REV)
   tetracosanoyl-CoA + AMP + diphosphate => coenzyme A + ATP + lignoceric acid  (endoplasmic reticulum membrane)
   Genes: FAT1 [YBR041W]

3825. lignoceric acid transport, ER membrane-lipid particle (r_3683)
   lignoceric acid [endoplasmic reticulum membrane] => lignoceric acid [lipid particle]

3826. fatty-acid--CoA ligase (lignoceric acid), lipid particle (r_2217)
   coenzyme A + ATP + lignoceric acid => diphosphate + AMP + tetracosanoyl-CoA  (lipid particle)
   Genes: FAT1 [YBR041W]

3827. tetracosanoyl-CoA transport, lipid particle-cytoplasm (r_3599)
   tetracosanoyl-CoA [lipid particle] => tetracosanoyl-CoA [cytoplasm]

3828. tetracosanoyl-CoA transport (r_2063)
   tetracosanoyl-CoA [cytoplasm] => tetracosanoyl-CoA [endoplasmic reticulum]

3829. tetracosanoyl-CoA transport (reversible) (r_2063_REV)
   tetracosanoyl-CoA [endoplasmic reticulum] => tetracosanoyl-CoA [cytoplasm]

3830. tetracosanoyl-CoA transport, cytoplasm-ER membrane (r_3523)
   tetracosanoyl-CoA [cytoplasm] => tetracosanoyl-CoA [endoplasmic reticulum membrane]

3831. tetracosanoyl-CoA transport, cytoplasm-ER membrane (reversible) (r_3523_REV)
   tetracosanoyl-CoA [endoplasmic reticulum membrane] => tetracosanoyl-CoA [cytoplasm]

3832. tetracosanoyl-CoA transport, lipid particle-cytoplasm (reversible) (r_3599_REV)
   tetracosanoyl-CoA [cytoplasm] => tetracosanoyl-CoA [lipid particle]

3833. fatty-acid--CoA ligase (lignoceric acid), lipid particle (reversible) (r_2217_REV)
   diphosphate + AMP + tetracosanoyl-CoA => coenzyme A + ATP + lignoceric acid  (lipid particle)
   Genes: FAT1 [YBR041W]

3834. lignoceric acid transport, ER membrane-lipid particle (reversible) (r_3683_REV)
   lignoceric acid [lipid particle] => lignoceric acid [endoplasmic reticulum membrane]

3835. lignoceric acid transport, ER membrane-ER (r_3937)
   lignoceric acid [endoplasmic reticulum membrane] => lignoceric acid [endoplasmic reticulum]

3836. lignoceric acid transport, ER membrane-ER (reversible) (r_3937_REV)
   lignoceric acid [endoplasmic reticulum] => lignoceric acid [endoplasmic reticulum membrane]

3837. lignoceric acid transport, cell envelope-ER membrane (reversible) (r_3901_REV)
   lignoceric acid [endoplasmic reticulum membrane] => lignoceric acid [cell envelope]

3838. lignoceric acid transport, cell envelope-ER membrane (r_3901)
   lignoceric acid [cell envelope] => lignoceric acid [endoplasmic reticulum membrane]

3839. tetracosanoyl-CoA transport, cell envelope-cytoplasm (reversible) (r_3614_REV)
   tetracosanoyl-CoA [cytoplasm] => tetracosanoyl-CoA [cell envelope]

3840. tetracosanoyl-CoA transport, cell envelope-cytoplasm (r_3614)
   tetracosanoyl-CoA [cell envelope] => tetracosanoyl-CoA [cytoplasm]

3841. fatty-acid--CoA ligase (cerotic acid), ER membrane (r_2215)
   coenzyme A + ATP + cerotic acid => hexacosanoyl-CoA + AMP + diphosphate  (endoplasmic reticulum membrane)
   Genes: FAT1 [YBR041W]

3842. fatty-acid--CoA ligase (cerotic acid), ER membrane (reversible) (r_2215_REV)
   hexacosanoyl-CoA + AMP + diphosphate => coenzyme A + ATP + cerotic acid  (endoplasmic reticulum membrane)
   Genes: FAT1 [YBR041W]

3843. cerotic acid transport, ER membrane-lipid particle (r_3684)
   cerotic acid [endoplasmic reticulum membrane] => cerotic acid [lipid particle]

3844. fatty-acid--CoA ligase (cerotic acid), lipid particle (r_2218)
   coenzyme A + ATP + cerotic acid => diphosphate + AMP + hexacosanoyl-CoA  (lipid particle)
   Genes: FAT1 [YBR041W]

3845. hexacosanoyl-CoA transport, lipid particle-cytoplasm (r_3600)
   hexacosanoyl-CoA [lipid particle] => hexacosanoyl-CoA [cytoplasm]

3846. hexacosanoyl-CoA transport (r_1833)
   hexacosanoyl-CoA [cytoplasm] => hexacosanoyl-CoA [endoplasmic reticulum]

3847. hexacosanoyl-CoA transport (reversible) (r_1833_REV)
   hexacosanoyl-CoA [endoplasmic reticulum] => hexacosanoyl-CoA [cytoplasm]

3848. hexacosanoyl-CoA transport, cytoplasm-ER membrane (r_3524)
   hexacosanoyl-CoA [cytoplasm] => hexacosanoyl-CoA [endoplasmic reticulum membrane]

3849. hexacosanoyl-CoA transport, cytoplasm-ER membrane (reversible) (r_3524_REV)
   hexacosanoyl-CoA [endoplasmic reticulum membrane] => hexacosanoyl-CoA [cytoplasm]

3850. hexacosanoyl-CoA transport, lipid particle-cytoplasm (reversible) (r_3600_REV)
   hexacosanoyl-CoA [cytoplasm] => hexacosanoyl-CoA [lipid particle]

3851. fatty-acid--CoA ligase (cerotic acid), lipid particle (reversible) (r_2218_REV)
   diphosphate + AMP + hexacosanoyl-CoA => coenzyme A + ATP + cerotic acid  (lipid particle)
   Genes: FAT1 [YBR041W]

3852. cerotic acid transport, ER membrane-lipid particle (reversible) (r_3684_REV)
   cerotic acid [lipid particle] => cerotic acid [endoplasmic reticulum membrane]

3853. cerotic acid transport, ER membrane-ER (r_3938)
   cerotic acid [endoplasmic reticulum membrane] => cerotic acid [endoplasmic reticulum]

3854. cerotic acid transport, ER membrane-ER (reversible) (r_3938_REV)
   cerotic acid [endoplasmic reticulum] => cerotic acid [endoplasmic reticulum membrane]

3855. cerotic acid transport, cell envelope-ER membrane (reversible) (r_3902_REV)
   cerotic acid [endoplasmic reticulum membrane] => cerotic acid [cell envelope]

3856. cerotic acid transport, cell envelope-ER membrane (r_3902)
   cerotic acid [cell envelope] => cerotic acid [endoplasmic reticulum membrane]

3857. hexacosanoyl-CoA transport, cell envelope-cytoplasm (reversible) (r_3615_REV)
   hexacosanoyl-CoA [cytoplasm] => hexacosanoyl-CoA [cell envelope]

3858. hexacosanoyl-CoA transport, cell envelope-cytoplasm (r_3615)
   hexacosanoyl-CoA [cell envelope] => hexacosanoyl-CoA [cytoplasm]

3859. (R)-mevalonate transport (r_1096)
   (R)-mevalonate [extracellular] => (R)-mevalonate [cytoplasm]

3860. (R)-mevalonate transport (reversible) (r_1096_REV)
   (R)-mevalonate [cytoplasm] => (R)-mevalonate [extracellular]

3861. (R,R)-butanediol transport (r_1097)
   (R,R)-2,3-butanediol [cytoplasm] => (R,R)-2,3-butanediol [extracellular]

3862. (R,R)-butanediol transport (reversible) (r_1097_REV)
   (R,R)-2,3-butanediol [extracellular] => (R,R)-2,3-butanediol [cytoplasm]

3863. 5-formyltetrahydrofolic acid transport (r_1103)
   5-formyltetrahydrofolic acid [extracellular] => 5-formyltetrahydrofolic acid [cytoplasm]

3864. 5-formyltetrahydrofolic acid transport (reversible) (r_1103_REV)
   5-formyltetrahydrofolic acid [cytoplasm] => 5-formyltetrahydrofolic acid [extracellular]

3865. choline transport (r_1125)
   choline [extracellular] + H+ [extracellular] => choline [cytoplasm] + H+ [cytoplasm]
   Genes: HNM1 [YGL077C]

3866. Protein PNS1 (pH nine-sensitive protein 1) (r_4332)
   choline [cytoplasm] => choline [extracellular]
   Genes: PNS1 [YOR161C]

3867. Protein PNS1 (pH nine-sensitive protein 1) (reversible) (r_4332_REV)
   choline [extracellular] => choline [cytoplasm]
   Genes: PNS1 [YOR161C]

3868. choline transport (reversible) (r_1684_REV)
   choline [cytoplasm] => choline [cell envelope]
   Genes: HNM1 [YGL077C] or PNS1 [YOR161C]

3869. choline transport (r_1684)
   choline [cell envelope] => choline [cytoplasm]
   Genes: HNM1 [YGL077C] or PNS1 [YOR161C]

3870. ergosterol transport (r_1147)
   ergosterol [extracellular] => ergosterol [cytoplasm]
   Genes: PDR11 [YIL013C] or AUS1 [YOR011W]

3871. ergosterol transport (r_1759)
   ergosterol [cytoplasm] => ergosterol [lipid particle]

3872. ergosterol transport (reversible) (r_1759_REV)
   ergosterol [lipid particle] => ergosterol [cytoplasm]

3873. ergosterol transport (r_1760)
   ergosterol [cytoplasm] => ergosterol [cell envelope]
   Genes: PDR11 [YIL013C] or AUS1 [YOR011W]

3874. ergosterol transport (r_1148)
   ergosterol [cell envelope] => ergosterol [cytoplasm]
   Genes: PDR11 [YIL013C] or AUS1 [YOR011W]

3875. ergosterol transport, cytoplasm-ER membrane (r_3552)
   ergosterol [cytoplasm] => ergosterol [endoplasmic reticulum membrane]

3876. ergosterol transport, cytoplasm-ER membrane (reversible) (r_3552_REV)
   ergosterol [endoplasmic reticulum membrane] => ergosterol [cytoplasm]

3877. ergosterol transport (reversible) (r_1147_REV)
   ergosterol [cytoplasm] => ergosterol [extracellular]
   Genes: PDR11 [YIL013C] or AUS1 [YOR011W]

3878. ergosterol transport (reversible) (r_1758_REV)
   ergosterol [cytoplasm] => ergosterol [endoplasmic reticulum]

3879. ergosterol transport (r_1758)
   ergosterol [endoplasmic reticulum] => ergosterol [cytoplasm]

3880. ergosterol transport, ER-ER membrane (r_3939)
   ergosterol [endoplasmic reticulum] => ergosterol [endoplasmic reticulum membrane]

3881. ergosterol transport, ER-ER membrane (reversible) (r_3939_REV)
   ergosterol [endoplasmic reticulum membrane] => ergosterol [endoplasmic reticulum]

3882. ethanolamine transport (r_1149)
   ethanolamine [extracellular] => ethanolamine [cytoplasm]
   Genes: HNM1 [YGL077C]

3883. ethanolamine transport (reversible) (r_1149_REV)
   ethanolamine [cytoplasm] => ethanolamine [extracellular]
   Genes: HNM1 [YGL077C]

3884. glycero-3-phospho-1-inositol transport (r_1169)
   1-(sn-glycero-3-phospho)-1D-myo-inositol [extracellular] => 1-(sn-glycero-3-phospho)-1D-myo-inositol [cytoplasm]
   Genes: GIT1 [YCR098C]

3885. glycero-3-phospho-1-inositol transport (reversible) (r_1169_REV)
   1-(sn-glycero-3-phospho)-1D-myo-inositol [cytoplasm] => 1-(sn-glycero-3-phospho)-1D-myo-inositol [extracellular]
   Genes: GIT1 [YCR098C]

3886. 1-(sn-glycero-3-phospho)-1D-myo-inositol transport, cell envelope-cytoplasm (reversible) (r_3607_REV)
   1-(sn-glycero-3-phospho)-1D-myo-inositol [cytoplasm] => 1-(sn-glycero-3-phospho)-1D-myo-inositol [cell envelope]
   Genes: GIT1 [YCR098C]

3887. 1-(sn-glycero-3-phospho)-1D-myo-inositol transport, cell envelope-cytoplasm (r_3607)
   1-(sn-glycero-3-phospho)-1D-myo-inositol [cell envelope] => 1-(sn-glycero-3-phospho)-1D-myo-inositol [cytoplasm]
   Genes: GIT1 [YCR098C]

3888. glycero-3-phosphocholine transport (r_1170)
   sn-glycero-3-phosphocholine [extracellular] => sn-glycero-3-phosphocholine [cytoplasm]
   Genes: GIT1 [YCR098C]

3889. glycero-3-phosphocholine transport (reversible) (r_1170_REV)
   sn-glycero-3-phosphocholine [cytoplasm] => sn-glycero-3-phosphocholine [extracellular]
   Genes: GIT1 [YCR098C]

3890. sn-glycero-3-phosphocholine transport, ER membrane-cytoplasm (reversible) (r_3570_REV)
   sn-glycero-3-phosphocholine [cytoplasm] => sn-glycero-3-phosphocholine [endoplasmic reticulum membrane]

3891. sn-glycero-3-phosphocholine transport, ER membrane-cytoplasm (r_3570)
   sn-glycero-3-phosphocholine [endoplasmic reticulum membrane] => sn-glycero-3-phosphocholine [cytoplasm]

3892. sn-glycero-3-phosphocholine transport, cell envelope-cytoplasm (reversible) (r_3606_REV)
   sn-glycero-3-phosphocholine [cytoplasm] => sn-glycero-3-phosphocholine [cell envelope]
   Genes: GIT1 [YCR098C]

3893. sn-glycero-3-phosphocholine transport, cell envelope-cytoplasm (r_3606)
   sn-glycero-3-phosphocholine [cell envelope] => sn-glycero-3-phosphocholine [cytoplasm]
   Genes: GIT1 [YCR098C]

3894. guanine transport (r_1176)
   guanine [extracellular] + H+ [extracellular] => guanine [cytoplasm] + H+ [cytoplasm]
   Genes: FCY2 [YER056C] or FCY21 [YER060W] or FCY22 [YER060W-A] or TPN1 [YGL186C]

3895. guanine transport (reversible) (r_1176_REV)
   guanine [cytoplasm] + H+ [cytoplasm] => guanine [extracellular] + H+ [extracellular]
   Genes: FCY2 [YER056C] or FCY21 [YER060W] or FCY22 [YER060W-A] or TPN1 [YGL186C]

3896. isopentenyl diphosphate transport (r_1182)
   isopentenyl diphosphate [cytoplasm] => isopentenyl diphosphate [mitochondrion]

3897. isopentenyl diphosphate transport (reversible) (r_1182_REV)
   isopentenyl diphosphate [mitochondrion] => isopentenyl diphosphate [cytoplasm]

3898. L-arganine transport (r_1184)
   H+ [extracellular] + L-arginine [extracellular] => H+ [cytoplasm] + L-arginine [cytoplasm]
   Genes: CAN1 [YEL063C] or GAP1 [YKR039W] or ALP1 [YNL270C]

3899. L-arganine transport (r_1185)
   H+ [vacuole] + L-arginine [cytoplasm] => H+ [cytoplasm] + L-arginine [vacuole]
   Genes: YPQ1 [YOL092W] or VBA2 [YBR293W]

3900. Probable vacuolar amino acid transporter YPQ3 (PQ-loop repeat-containing protein 3) (Protein RTC2) (Restriction of telomere capping protein 2) (r_4161)
   L-arginine [vacuole] => L-arginine [cytoplasm]
   Genes: RTC2 [YBR147W] or YPQ2 [YDR352W]

3901. L-arginine - ornithine transport (r_4687)
   L-arginine [cytoplasm] + ornithine [mitochondrion] => L-arginine [mitochondrion] + ornithine [cytoplasm]
   Genes: ORT1 [YOR130C]

3902. L-arganine transport (reversible) (r_1184_REV)
   H+ [cytoplasm] + L-arginine [cytoplasm] => H+ [extracellular] + L-arginine [extracellular]
   Genes: CAN1 [YEL063C] or GAP1 [YKR039W] or ALP1 [YNL270C]

3903. Probable vacuolar amino acid transporter YPQ3 (PQ-loop repeat-containing protein 3) (Protein RTC2) (Restriction of telomere capping protein 2) (reversible) (r_4161_REV)
   L-arginine [cytoplasm] => L-arginine [vacuole]
   Genes: RTC2 [YBR147W] or YPQ2 [YDR352W]

3904. ATP:L-arginine Nomega-phosphotransferase (reversible) (r_4366_REV), EC 2.7.3.3
   ATP + L-arginine => ADP + H+ + N(omega)-phospho-L-arginine  (cytoplasm)

3905. ATP:L-arginine Nomega-phosphotransferase (r_4366), EC 2.7.3.3
   ADP + H+ + N(omega)-phospho-L-arginine => ATP + L-arginine  (cytoplasm)

3906. L-arginine phosphate transport in/out via proton symport (reversible) (r_4367_REV)
   H+ [cytoplasm] + N(omega)-phospho-L-arginine [cytoplasm] => H+ [extracellular] + N(omega)-phospho-L-arginine [extracellular]

3907. L-arginine phosphate transport in/out via proton symport (r_4367)
   H+ [extracellular] + N(omega)-phospho-L-arginine [extracellular] => H+ [cytoplasm] + N(omega)-phospho-L-arginine [cytoplasm]

3908. L-asparagine transport (r_1186)
   H+ [extracellular] + L-asparagine [extracellular] => H+ [cytoplasm] + L-asparagine [cytoplasm]
   Genes: AGP1 [YCL025C] or GNP1 [YDR508C] or GAP1 [YKR039W] or DIP5 [YPL265W]

3909. L-asparagine transport (r_1187)
   H+ [vacuole] + L-asparagine [cytoplasm] => H+ [cytoplasm] + L-asparagine [vacuole]
   Genes: AVT1 [YJR001W]

3910. asparagine transport (r_1658)
   L-asparagine [cytoplasm] => L-asparagine [mitochondrion]
   Genes: GNP1 [YDR508C]

3911. L-asparagine transport (reversible) (r_1186_REV)
   H+ [cytoplasm] + L-asparagine [cytoplasm] => H+ [extracellular] + L-asparagine [extracellular]
   Genes: AGP1 [YCL025C] or GNP1 [YDR508C] or GAP1 [YKR039W] or DIP5 [YPL265W]

3912. L-asparaginase (arm) (arm_r_0680)
   H2O + L-asparagine => pmet_r_0680  (extracellular)
   Genes: ASP3-1 [YLR155C] or ASP3-2 [YLR157C] or ASP3-3 [YLR158C] or ASP3-4 [YLR160C]

3913. L-aspartate transport (r_1189)
   H+ [vacuole] + L-aspartate [vacuole] => H+ [cytoplasm] + L-aspartate [cytoplasm]
   Genes: AVT6 [YER119C]

3914. L-glutamate transport (r_1195)
   H+ [vacuole] + L-glutamate [vacuole] => H+ [cytoplasm] + L-glutamate [cytoplasm]
   Genes: AVT6 [YER119C]

3915. L-histidine transport, vacuolar (r_1200)
   H+ [vacuole] + L-histidine [cytoplasm] => H+ [cytoplasm] + L-histidine [vacuole]
   Genes: YPQ1 [YOL092W] or VBA2 [YBR293W] or VBA3 [YCL069W] or VBA1 [YMR088C]

3916. Probable vacuolar amino acid transporter YPQ3 (PQ-loop repeat-containing protein 3) (Protein RTC2) (Restriction of telomere capping protein 2) (r_4162)
   L-histidine [vacuole] => L-histidine [cytoplasm]
   Genes: RTC2 [YBR147W] or YPQ2 [YDR352W]

3917. L-histidine transport, mitochondrial (r_1837)
   L-histidine [cytoplasm] => L-histidine [mitochondrion]
   Genes: RTC2 [YBR147W]

3918. L-histidine transport (reversible) (r_1201_REV)
   H+ [cytoplasm] + L-histidine [cytoplasm] => H+ [extracellular] + L-histidine [extracellular]
   Genes: TAT1 [YBR069C] or HIP1 [YGR191W] or GAP1 [YKR039W]

3919. L-histidine transport (r_1201)
   H+ [extracellular] + L-histidine [extracellular] => H+ [cytoplasm] + L-histidine [cytoplasm]
   Genes: TAT1 [YBR069C] or HIP1 [YGR191W] or GAP1 [YKR039W]

3920. Probable vacuolar amino acid transporter YPQ3 (PQ-loop repeat-containing protein 3) (Protein RTC2) (Restriction of telomere capping protein 2) (reversible) (r_4162_REV)
   L-histidine [cytoplasm] => L-histidine [vacuole]
   Genes: RTC2 [YBR147W] or YPQ2 [YDR352W]

3921. L-leucine transport, vacuoluar (r_1209)
   H+ [vacuole] + L-leucine [cytoplasm] => H+ [cytoplasm] + L-leucine [vacuole]
   Genes: AVT1 [YJR001W]

3922. L-leucine transport (r_1211)
   H+ [extracellular] + L-leucine [extracellular] => H+ [cytoplasm] + L-leucine [cytoplasm]
   Genes: BAP2 [YBR068C] or TAT1 [YBR069C] or AGP1 [YCL025C] or BAP3 [YDR046C] or GNP1 [YDR508C] or GAP1 [YKR039W]

3923. L-leucine transport, mitochondrial (r_4652)
   L-leucine [cytoplasm] => L-leucine [mitochondrion]

3924. L-leucine transport, mitochondrial (reversible) (r_4652_REV)
   L-leucine [mitochondrion] => L-leucine [cytoplasm]

3925. L-leucine transport (reversible) (r_1211_REV)
   H+ [cytoplasm] + L-leucine [cytoplasm] => H+ [extracellular] + L-leucine [extracellular]
   Genes: BAP2 [YBR068C] or TAT1 [YBR069C] or AGP1 [YCL025C] or BAP3 [YDR046C] or GNP1 [YDR508C] or GAP1 [YKR039W]

3926. L-lysine transport (r_1212)
   H+ [vacuole] + L-lysine [cytoplasm] => H+ [cytoplasm] + L-lysine [vacuole]
   Genes: YPQ1 [YOL092W] or VBA2 [YBR293W] or VBA3 [YCL069W] or VBA1 [YMR088C]

3927. Probable vacuolar amino acid transporter YPQ3 (PQ-loop repeat-containing protein 3) (Protein RTC2) (Restriction of telomere capping protein 2) (r_4163)
   L-lysine [vacuole] => L-lysine [cytoplasm]
   Genes: RTC2 [YBR147W] or YPQ2 [YDR352W]